A KEGG organism pathway
Organism: Castor canadensis (American beaver) (Eukaryotes > Animals > Mammals > Rodents)
Genes are placed on KEGG's reference pathway by orthology. The organism may not use every step.

Interactions and regulation (reference wiring, genes placed by orthology)
* Angiotensin (1-7) activates Mas1.
* Alamandine activates Mrgprd.
* Ren activates Atp6ap2.
* Angiotensin II activates Agtr2 and Agtr1.
* Angiotensin A activates Agtr2 and Agtr1.
* Angiotensin IV activates Lnpep.
* Angiotensin III activates Agtr2 and Agtr1.

Genes
* Lnpep (109695473): leucyl-cystinyl aminopeptidase isoform X1 [K01257; EC 3.4.11.3]
* Ace (109703262): angiotensin-converting enzyme isoform X1 [K01283; EC 3.4.15.1]
* 109703285: angiotensin-converting enzyme-like [K01283; EC 3.4.15.1]
* Prcp (109696499): lysosomal Pro-X carboxypeptidase [K01285; EC 3.4.16.2]
* 109676125: cathepsin G-like [K01319; EC 3.4.21.20]
* Prep (109699797): prolyl endopeptidase isoform X1 [K01322; EC 3.4.21.26]
* 109683867: kallikrein-2-like isoform X1 [K01325; EC 3.4.21.35]
* 109683868: kallikrein-1-like [K01325; EC 3.4.21.35]
* 109683884: kallikrein-1E2-like [K01325; EC 3.4.21.35]
* Ren (109698788): renin [K01380; EC 3.4.23.15]
* Mme (109693062): LOW QUALITY PROTEIN: neprilysin [K01389; EC 3.4.24.11]
* Thop1 (109691048): LOW QUALITY PROTEIN: thimet oligopeptidase [K01392; EC 3.4.24.15]
* 109702423: thimet oligopeptidase-like [K01392; EC 3.4.24.15]
* Nln (109687835): neurolysin, mitochondrial isoform X1 [K01393; EC 3.4.24.16]
* Agtr1 (109682820): type-1 angiotensin II receptor [K04166]
* Agtr2 (109675668): type-2 angiotensin II receptor [K04167]
* Mas1 (109682990): proto-oncogene Mas [K04303]
* Mrgprd (109700008): mas-related G-protein coupled receptor member D [K08392]
* Cpa3 (109682823): mast cell carboxypeptidase A [K08780; EC 3.4.17.1]
* Agt (109701338): angiotensinogen [K09821]
* Anpep (109697521): aminopeptidase N isoform X1 [K11140; EC 3.4.11.2]
* Enpep (109680932): glutamyl aminopeptidase [K11141; EC 3.4.11.7]
* Ctsa (109689272): lysosomal protective protein [K13289; EC 3.4.16.5]
* Atp6ap2 (109685786): renin receptor [K19514]

The pathway described above: Renin-angiotensin system - Castor canadensis (American beaver)
KEGG pathway ccan04614
Class: Organismal Systems > Endocrine system
